Gut microbiome atlas model msp_1391: Fatty acid biosynthesis
Organism: unclassified Phascolarctobacterium (metagenomic species pangenome msp_1391)
34 reactions.
The model file names no subsystems; reactions are grouped by the subsystem or pathway that their identifiers have in BiGG, VMH, KEGG or MetaCyc, so a group may be only a fragment of its pathway.

- ATP + Acetyl-CoA + H2CO3 ⇌ ADP + Phosphate + H+ + Malonyl-CoA in the cytosol. Acetyl-CoA:carbon-dioxide ligase (ADP-forming) (EC 6.4.1.2), no gene assigned.
- Malonyl-CoA + ACP ⇌ CoA + Malonyl-acyl-carrierprotein- in the cytosol. malonyl-ACP:[acyl-carrier-protein] transferase (EC 2.3.1.0, 2.3.1.39, 2.3.1.85, 2.3.1.86), no gene assigned.
- H+ + Octanoyl-ACP + Malonyl-acyl-carrierprotein- → CO2 + 3-oxodecanoyl-acp + ACP in the cytosol. Octanoyl-[acyl-carrier protein]:malonyl-[acyl-carrier-protein] (EC 2.3.1.41, 2.3.1.85, 2.3.1.86, 2.3.1.179, 2.3.1.180), no gene assigned.
- NADPH + H+ + 3-oxodecanoyl-acp → NADP + (R)-3-Hydroxydecanoyl-[acyl-carrier protein] in the cytosol. (3R)-3-Hydroxydecanoyl-[acyl-carrier-protein]:NADP+ oxidoreductase (EC 1.1.1.100, 2.3.1.85, 2.3.1.86), no gene assigned.
- (R)-3-Hydroxydecanoyl-[acyl-carrier protein] ⇌ H2O + (2E)-Decenoyl-[acp] in the cytosol. (3R)-3-Hydroxybutanoyl-[acyl-carrier-protein] hydro-lyase (EC 2.3.1.85, 2.3.1.86, 4.2.1.58, 4.2.1.60, 4.2.1.61), no gene assigned.
- NADH + H+ + (2E)-Decenoyl-[acp] → NAD + Decanoyl-ACP in the cytosol. Decanoyl-[acyl-carrier protein]:malonyl-CoA (EC 1.3.1.9, 2.3.1.86), no gene assigned.
- H+ + Decanoyl-ACP + Malonyl-acyl-carrierprotein- → CO2 + 3-oxododecanoyl-acp + ACP in the cytosol. Decanoyl-[acyl-carrier protein]:malonyl-[acyl-carrier-protein] (EC 2.3.1.41, 2.3.1.85, 2.3.1.86, 2.3.1.179, 2.3.1.180), no gene assigned.
- NADPH + H+ + 3-oxododecanoyl-acp → NADP + D-3-Hydroxydodecanoyl-[acp] in the cytosol. (3R)-3-Hydroxydodecanoyl-[acyl-carrier-protein]:NADP+ oxidoreductase (EC 1.1.1.100, 2.3.1.85, 2.3.1.86), no gene assigned.
- D-3-Hydroxydodecanoyl-[acp] ⇌ H2O + (2E)-Dodecenoyl-[acp] in the cytosol. (3R)-3-Hydroxybutanoyl-[acyl-carrier-protein] hydro-lyase (EC 2.3.1.85, 2.3.1.86, 4.2.1.58, 4.2.1.60, 4.2.1.61), no gene assigned.
- NADH + H+ + (2E)-Dodecenoyl-[acp] → NAD + Dodecanoyl-ACP in the cytosol. Dodecanoyl-[acyl-carrier protein]:malonyl-CoA (EC 1.3.1.9, 2.3.1.86), no gene assigned.
- H+ + Dodecanoyl-ACP + Malonyl-acyl-carrierprotein- → CO2 + 3-oxotetradecanoyl-acp + ACP in the cytosol. dodecanoyl-[acyl-carrier-protein]:malonyl-[acyl-carrier-protein] (EC 2.3.1.41, 2.3.1.85, 2.3.1.86, 2.3.1.179, 2.3.1.180), no gene assigned.
- NADPH + H+ + 3-oxotetradecanoyl-acp → NADP + HMA in the cytosol. (3R)-3-Hydroxytetradecanoyl-[acyl-carrier-protein]:NADP+ (EC 1.1.1.100, 2.3.1.85, 2.3.1.86), no gene assigned.
- HMA ⇌ H2O + (2E)-Tetradecenoyl-[acp] in the cytosol. (3R)-3-Hydroxypalmitoyl-[acyl-carrier-protein] hydro-lyase (EC 2.3.1.85, 2.3.1.86, 4.2.1.61), no gene assigned.
- NADH + H+ + (2E)-Tetradecenoyl-[acp] → NAD + Myristoyl-ACP in the cytosol. Tetradecanoyl-[acyl-carrier protein]:malonyl-CoA (EC 1.3.1.9, 2.3.1.86), no gene assigned.
- H+ + Myristoyl-ACP + Malonyl-acyl-carrierprotein- → CO2 + 3-oxohexadecanoyl-acp + ACP in the cytosol. Tetradecanoyl-[acyl-carrier protein]:malonyl-[acyl-carrier-protein] (EC 2.3.1.41, 2.3.1.85, 2.3.1.86, 2.3.1.179, 2.3.1.180), no gene assigned.
- NADPH + H+ + 3-oxohexadecanoyl-acp → NADP + R-3-hydroxypalmitoyl-acyl-carrierprotein- in the cytosol. (3R)-3-Hydroxypalmitoyl-[acyl-carrier-protein]:NADP+ oxidoreductase (EC 1.1.1.100, 2.3.1.85, 2.3.1.86), no gene assigned.
- R-3-hydroxypalmitoyl-acyl-carrierprotein- ⇌ H2O + (2E)-Hexadecenoyl-[acp] in the cytosol. (3R)-3-Hydroxypalmitoyl-[acyl-carrier-protein] hydro-lyase (EC 2.3.1.85, 2.3.1.86, 4.2.1.61), no gene assigned.
- NADH + H+ + (2E)-Hexadecenoyl-[acp] → NAD + hexadecanoyl-acp in the cytosol. Hexadecanoyl-[acyl-carrier protein]:malonyl-CoA (EC 1.3.1.9, 2.3.1.86), no gene assigned.
- H+ + Butyryl-ACP + Malonyl-acyl-carrierprotein- → CO2 + 3-Oxohexanoyl-[acp] + ACP in the cytosol. butyryl-[acyl-carrier protein]:malonyl-[acyl-carrier-protein] (EC 2.3.1.41, 2.3.1.85, 2.3.1.86, 2.3.1.179, 2.3.1.180), no gene assigned.
- NADPH + H+ + 3-Oxohexanoyl-[acp] → NADP + D-3-Hydroxyhexanoyl-[acp] in the cytosol. (3R)-3-Hydroxyhexanoyl-[acyl-carrier-protein]:NADP+ oxidoreductase (EC 1.1.1.100, 2.3.1.85, 2.3.1.86), no gene assigned.
- D-3-Hydroxyhexanoyl-[acp] ⇌ H2O + (2E)-Hexenoyl-[acp] in the cytosol. (3R)-3-Hydroxybutanoyl-[acyl-carrier-protein] hydro-lyase (EC 2.3.1.85, 2.3.1.86, 4.2.1.58), no gene assigned.
- NADH + H+ + (2E)-Hexenoyl-[acp] → NAD + Hexanoyl-ACP in the cytosol. Hexanoyl-[acyl-carrier protein]:malonyl-CoA (EC 1.3.1.9, 2.3.1.86), no gene assigned.
- H+ + Hexanoyl-ACP + Malonyl-acyl-carrierprotein- → CO2 + 3-oxooctanoyl-acp + ACP in the cytosol. hexanoyl-[acyl-carrier protein]:malonyl-[acyl-carrier-protein] (EC 2.3.1.41, 2.3.1.85, 2.3.1.86, 2.3.1.179, 2.3.1.180), no gene assigned.
- NADPH + H+ + 3-oxooctanoyl-acp → NADP + (R)-3-Hydroxyoctanoyl-[acyl-carrier protein] in the cytosol. (3R)-3-Hydroxyoctanoyl-[acyl-carrier-protein]:NADP+ oxidoreductase (EC 1.1.1.100, 2.3.1.85, 2.3.1.86), no gene assigned.
- (R)-3-Hydroxyoctanoyl-[acyl-carrier protein] ⇌ H2O + (2E)-Octenoyl-[acp] in the cytosol. (3R)-3-Hydroxybutanoyl-[acyl-carrier-protein] hydro-lyase (EC 2.3.1.85, 2.3.1.86, 4.2.1.58, 4.2.1.59, 4.2.1.61), no gene assigned.
- NADH + H+ + (2E)-Octenoyl-[acp] → NAD + Octanoyl-ACP in the cytosol. Octanoyl-[acyl-carrier protein]:malonyl-CoA (EC 1.3.1.9, 2.3.1.86), no gene assigned.
- H+ + Malonyl-acyl-carrierprotein- + Acetyl-ACP → CO2 + Acetoacetyl-ACP + ACP in the cytosol. Acyl-[acyl-carrier-protein]:malonyl-[acyl-carrier-protein] (EC 2.3.1.41, 2.3.1.85, 2.3.1.86, 2.3.1.179, 2.3.1.180), no gene assigned.
- NADP + (R)-3-Hydroxybutanoyl-[acyl-carrier protein] ⇌ NADPH + H+ + Acetoacetyl-ACP in the cytosol. (3R)-3-Hydroxybutanoyl-[acyl-carrier protein]:NADP+ oxidoreductase (EC 1.1.1.100, 2.3.1.85, 2.3.1.86), no gene assigned.
- ATP + CoA + H+ + Palmitate → PPi + AMP + Palmitoyl-CoA in the cytosol. Palmitate:CoA ligase (AMP-forming) (EC 6.2.1.3), no gene assigned.
- (R)-3-Hydroxybutanoyl-[acyl-carrier protein] ⇌ H2O + But-2-enoyl-[acyl-carrier protein] in the cytosol. (3R)-3-Hydroxybutanoyl-[acyl-carrier-protein] hydro-lyase (EC 4.2.1.58), no gene assigned.
- NADH + H+ + But-2-enoyl-[acyl-carrier protein] → NAD + Butyryl-ACP in the cytosol. Butyryl-[acyl-carrier protein]:malonyl-CoA (EC 1.3.1.9, 2.3.1.86), no gene assigned.
- NADPH + H+ + 3-Oxostearoyl-[acp] → NADP + 3-Hydroxystearoyl-[acp] in the cytosol. 3oxoacyl-acp reductase (c18:0) (EC 1.1.1.100), no gene assigned.
- H2O + (2E)-Octadecenoyl-[acp] → 3-Hydroxystearoyl-[acp] in the cytosol. 3hydroxyacyl-acp dehydratase (c18:0) (EC 4.2.1.-), no gene assigned.
- NADH + H+ + (2E)-Octadecenoyl-[acp] → NAD + Stearoyl-[acyl-carrier protein] in the cytosol. rxn07579 (EC 1.3.1.-), no gene assigned.